Glycerol degradation via glycerol kinase pathway in Aliirhizobium cellulosilyticum

Class: Polyol metabolism. Proteins placed by automatic annotation (unreviewed entries).

Sub-pathway: sn-glycerol 3-phosphate from glycerol
Step 1 of 1: glycerol kinase (EC 2.7.1.30). Genes: glpK (GGE31_002748, A0A7W6TH45)
  glycerol + ATP = sn-glycerol 3-phosphate + ADP + H(+) [RHEA:21644]
